AGORA2 Eggerthella lenta 1160AFAA, a genome-scale metabolic model of Eggerthella lenta 1160AFAA: subsystems with one or two reactions

Zeatin biosynthesis
1. 2-Isopentenyl-diphosphate:ATP delta2-isopentenyltransferase
   ATP + Dimethylallyl diphosphate + proton ⇌ Isopentenyladenosine-5-triphosphate + Diphosphate  (cytosol)
   Genes: Eggerthella_lenta_1160AFAABroad.CDS.981 or Eggerthella_lenta_1160AFAABroad.CDS.981_CDS
2. 2-Isopentenyl-diphosphate:ADP delta2-isopentenyltransferase
   ADP + Dimethylallyl diphosphate + proton ⇌ Isopnetenyladenosine-5-diphosphate + Diphosphate  (cytosol)
   Genes: Eggerthella_lenta_1160AFAABroad.CDS.981 or Eggerthella_lenta_1160AFAABroad.CDS.981_CDS

Carbon fixation pathways in prokaryotes
1. 3-Hydroxypropionyl-CoA hydro-lyase
   3-hydroxypropanoyl-CoA(4-) ⇌ Water + acryloyl-CoA(4-)  (cytosol)
   Genes: Eggerthella_lenta_1160AFAABroad.CDS.998 or Eggerthella_lenta_1160AFAABroad.CDS.1337 or Eggerthella_lenta_1160AFAABroad.CDS.1337_CDS or Eggerthella_lenta_1160AFAABroad.CDS.998_CDS or Eggerthella_lenta_1160AFAABroad.CDS.1303 or Eggerthella_lenta_1160AFAABroad.CDS.1303_CDS

Plant polysaccharide degradation
1. UDP-apiose:apigenin 7-O-beta-D-glucoside 2-O-beta-D-apiofuranosyltransferase
   Apigenin 7-O-beta-D-glucoside + UDP-apiose ⇌ Apigenin 7-O-[beta-D-apiosyl-(1->2)-beta-D-glucoside] + proton + UDP  (cytosol)
   Genes: Eggerthella_lenta_1160AFAABroad.CDS.2979 or Eggerthella_lenta_1160AFAABroad.CDS.2979_CDS

Butanoate metabolism
1. acyl-CoA dehydrogenase (butanoyl-CoA), EC 1.3.8.1
   crotonoyl-CoA(4-) + proton + Nicotinamide adenine dinucleotide - reduced ⇌ Butanoyl-CoA + Nicotinamide adenine dinucleotide  (cytosol)
   Genes: Eggerthella_lenta_1160AFAABroad.CDS.1295_CDS or Eggerthella_lenta_1160AFAABroad.CDS.1295 or Eggerthella_lenta_1160AFAABroad.CDS.1319 or Eggerthella_lenta_1160AFAABroad.CDS.1319_CDS

Aminobenzoate degradation
1. Aryl dialkyl phosphate hydrolase
   Aryl dialkyl phosphate + Water ⇌ Dialkyl phosphate + proton + Phenol  (cytosol)
   Genes: Eggerthella_lenta_1160AFAABroad.CDS.3360 or Eggerthella_lenta_1160AFAABroad.CDS.3360_CDS
2. Acylamide aminohydrolase, EC 3.5.1.4
   Benzamide + Water → benzoate + Ammonium  (cytosol)
   Genes: Eggerthella_lenta_1160AFAABroad.CDS.783 or Eggerthella_lenta_1160AFAABroad.CDS.783_CDS

Phosphonate and phosphinate metabolism
1. 2 aminoethylphosphonate pyruvate transaminase, EC 2.6.1.37
   (2-Aminoethyl)phosphonate + Pyruvate → L-alanine + Phosphonoacetaldehyde  (cytosol)
   Genes: Eggerthella_lenta_1160AFAABroad.CDS.3361 or Eggerthella_lenta_1160AFAABroad.CDS.3361_CDS

Tetrahydrobiopterin metabolism
1. Sepiapterin aminohydrolase
   Water + proton + Sepiapterin ⇌ Ammonium + Xanthopterin-B2  (cytosol)
   Genes: Eggerthella_lenta_1160AFAABroad.CDS.2606_CDS or Eggerthella_lenta_1160AFAABroad.CDS.2606
2. GTP Cyclohydrolase I, EC 3.5.4.16
   GTP + Water → 7,8-dihydroneopterin 3-triphosphate(4-) + Formate + proton  (cytosol)
   Genes: Eggerthella_lenta_1160AFAABroad.CDS.570_CDS or Eggerthella_lenta_1160AFAABroad.CDS.570

Sphingolipid metabolism
1. beta-D-Galactosyl-1,4-beta-D-glucosylceramide galactohydrolase
   beta-D-Galactosyl-1,4-beta-D-glucosylceramide + Water ⇌ D-Galactose + D-glucosyl-N-acylsphingosine  (cytosol)
   Genes: Eggerthella_lenta_1160AFAABroad.CDS.3420_CDS or Eggerthella_lenta_1160AFAABroad.CDS.3420
2. beta-D-Galactosyl-1,4-beta-D-glucosylceramide galactohydrolase
   beta-D-Galactosyl-1,4-beta-D-glucosylceramide + Water ⇌ beta D-Galactose + D-glucosyl-N-acylsphingosine  (cytosol)
   Genes: Eggerthella_lenta_1160AFAABroad.CDS.3420_CDS or Eggerthella_lenta_1160AFAABroad.CDS.3420

Biotin metabolism
1. biotin-carboxyl-carrier-protein:carbon-dioxide ligase (ADP-forming)
   Holocarboxylase (biotin covalent bound to Lys residue of apoC) + ATP + Bicarbonate → ADP + Carboxybiotin-carboxyl-carrier protein + proton + hydrogenphosphate  (cytosol)
   Genes: (Eggerthella_lenta_1160AFAABroad.CDS.2123_CDS or Eggerthella_lenta_1160AFAABroad.CDS.2123) and (Eggerthella_lenta_1160AFAABroad.CDS.508 or Eggerthella_lenta_1160AFAABroad.CDS.508_CDS) and unknown gene and (Eggerthella_lenta_1160AFAABroad.CDS.2220_CDS or Eggerthella_lenta_1160AFAABroad.CDS.509 or Eggerthella_lenta_1160AFAABroad.CDS.509_CDS or Eggerthella_lenta_1160AFAABroad.CDS.2220)

Atrazine degradation
1. biuret amidohydrolase
   Biuret + Water ⇌ Allophanate + Ammonium  (cytosol)
   Genes: Eggerthella_lenta_1160AFAABroad.CDS.3093_CDS or Eggerthella_lenta_1160AFAABroad.CDS.1433 or Eggerthella_lenta_1160AFAABroad.CDS.3101 or Eggerthella_lenta_1160AFAABroad.CDS.3101_CDS or Eggerthella_lenta_1160AFAABroad.CDS.3093 or Eggerthella_lenta_1160AFAABroad.CDS.1433_CDS
2. Biuret amidohydrolase
   Biuret + Water + proton ⇌ Carbon dioxide + Ammonium + Urea  (cytosol)
   Genes: Eggerthella_lenta_1160AFAABroad.CDS.3101 or Eggerthella_lenta_1160AFAABroad.CDS.1433 or Eggerthella_lenta_1160AFAABroad.CDS.3093_CDS or Eggerthella_lenta_1160AFAABroad.CDS.3093 or Eggerthella_lenta_1160AFAABroad.CDS.3101_CDS or Eggerthella_lenta_1160AFAABroad.CDS.1433_CDS

Benzoate degradation
1. 4-carboxymuconolactone decarboxylase, EC 4.1.1.44
   2-Carboxy-2,5-dihydro-5-oxofuran-2-acetate + proton → 5-Oxo-4,5-dihydrofuran-2-acetate + Carbon dioxide  (cytosol)
   Genes: Eggerthella_lenta_1160AFAABroad.CDS.1883_CDS or Eggerthella_lenta_1160AFAABroad.CDS.516 or Eggerthella_lenta_1160AFAABroad.CDS.1883 or Eggerthella_lenta_1160AFAABroad.CDS.516_CDS

Drug metabolism
1. Dopamine dehydroxylase
   Dopamine + proton + Nicotinamide adenine dinucleotide - reduced → Water + m-Tyramine + Nicotinamide adenine dinucleotide  (cytosol)
   Genes: Dadh

Squalene and cholesterol synthesis
1. (2E,6E)-farnesyl-diphosphate diphosphate-lyase(alpha-farnesene-forming)
   Farnesyl diphosphate ⇌ alpha-Farnesene + Diphosphate  (cytosol)
   Genes: Eggerthella_lenta_1160AFAABroad.CDS.2210_CDS or Eggerthella_lenta_1160AFAABroad.CDS.2210

N-glycan degradation
1. D-Galactosyl-N-acetyl-D-galactosaminyl-(N-acetylneuraminyl)-D- galactosyl-D-glucosylceramide galactohydrolase
   ganglioside GM1 + Water ⇌ N-Acetyl-D-galactosaminyl-1,4-beta-N-acetylneuraminyl-2,3-alpha-D- galactosyl-1,4-beta-D-glucosylceramide + D-Galactose  (cytosol)
   Genes: Eggerthella_lenta_1160AFAABroad.CDS.3420 or Eggerthella_lenta_1160AFAABroad.CDS.3420_CDS

Ascorbate and aldarate metabolism
1. galactarate dehydratase, EC 4.2.1.42
   D-Galactarate → 5-Dehydro-4-deoxy-D-glucarate + Water  (cytosol)
   Genes: Eggerthella_lenta_1160AFAABroad.CDS.1078_CDS or Eggerthella_lenta_1160AFAABroad.CDS.1078

tRNA Charging
1. glutamyl-tRNA reductase, EC 1.2.1.70
   L-Glutamyl-tRNA(Glu) + proton + Nicotinamide adenine dinucleotide phosphate - reduced → L-Glutamate 1-semialdehyde + Nicotinamide adenine dinucleotide phosphate + tRNA (Glu)  (cytosol)
   Genes: Eggerthella_lenta_1160AFAABroad.CDS.2777_CDS or Eggerthella_lenta_1160AFAABroad.CDS.2777
2. Glutamyl-tRNA synthetase, EC 6.1.1.17
   ATP + L-glutamate + tRNA (Glu) → AMP + L-Glutamyl-tRNA(Glu) + Diphosphate  (cytosol)
   Genes: Eggerthella_lenta_1160AFAABroad.CDS.1907 or Eggerthella_lenta_1160AFAABroad.CDS.1907_CDS

Geraniol degradation
1. geranial:NAD+ oxidoreductase
   Water + Nicotinamide adenine dinucleotide + trans-Citral ⇌ Geranic acid + 2 proton + Nicotinamide adenine dinucleotide - reduced  (cytosol)
   Genes: Eggerthella_lenta_1160AFAABroad.CDS.2102_CDS or Eggerthella_lenta_1160AFAABroad.CDS.2102

Nitrogen metabolism
1. NADH:hydroxylamine oxidoreductase
   Water + Nicotinamide adenine dinucleotide + Ammonium ⇌ 2 proton + Hydroxylamine + Nicotinamide adenine dinucleotide - reduced  (cytosol)
   Genes: Eggerthella_lenta_1160AFAABroad.CDS.459 or Eggerthella_lenta_1160AFAABroad.CDS.459_CDS

Glycosphingolipid metabolism
1. Beta-Galactosidase, EC 3.2.1.23
   gibberellin A1(1-) + Water → GA2 + D-Galactose  (cytosol)
   Genes: Eggerthella_lenta_1160AFAABroad.CDS.3420 or Eggerthella_lenta_1160AFAABroad.CDS.3420_CDS

Arachidonic acid metabolism
1. Glutathione Peroxidase, EC 1.11.1.9
   5(S)-HPETE(1-) + 2 Reduced glutathione → 5(S)-HETE + Oxidized glutathione + Water  (cytosol)
   Genes: Eggerthella_lenta_1160AFAABroad.CDS.2130_CDS or Eggerthella_lenta_1160AFAABroad.CDS.2130

Naphthalene degradation
1. (3E)-4-(2-hydroxyphenyl)-2-oxobut-3-enoate hydro-lyase
   Pyruvate + Salicylaldehyde ⇌ Water + trans-O-Hydroxybenzylidenepyruvate  (cytosol)
   Genes: Eggerthella_lenta_1160AFAABroad.CDS.339 or Eggerthella_lenta_1160AFAABroad.CDS.339_CDS

Inositol phosphate metabolism
1. inositol 2 dehydrogenase, EC 1.1.1.18
   myo-inositol + Nicotinamide adenine dinucleotide → 2-Inosose + proton + Nicotinamide adenine dinucleotide - reduced  (cytosol)
   Genes: Eggerthella_lenta_1160AFAABroad.CDS.3223 or Eggerthella_lenta_1160AFAABroad.CDS.3223_CDS or Eggerthella_lenta_1160AFAABroad.CDS.3239_CDS or Eggerthella_lenta_1160AFAABroad.CDS.3239
2. myo-Inositol-hexakisphosphate 6-phosphohydrolase
   Water + myo-inositol hexakisphosphate(12-) ⇌ myo-inositol 1,3,4,5,6-pentakisphosphate(10-) + hydrogenphosphate  (cytosol)
   Genes: Eggerthella_lenta_1160AFAABroad.CDS.1744_CDS or Eggerthella_lenta_1160AFAABroad.CDS.1942 or Eggerthella_lenta_1160AFAABroad.CDS.1744 or Eggerthella_lenta_1160AFAABroad.CDS.1942_CDS

Lipopolysaccharide biosynthesis
1. 3-deoxy-manno-octulosonate cytidylyltransferase, EC 2.7.7.38
   CTP + 3-Deoxy-D-manno-2-octulosonate → CMP-3-deoxy-D-manno-octulosonate + Diphosphate  (cytosol)
   Genes: Eggerthella_lenta_1160AFAABroad.CDS.2288_CDS or Eggerthella_lenta_1160AFAABroad.CDS.2288
2. dTDP-4-dehydrorhamnose reductase, reversible, EC 1.1.1.133
   dTDP-4-dehydro-6-deoxy-L-mannose(2-) + proton + Nicotinamide adenine dinucleotide phosphate - reduced ⇌ dTDP-L-rhamnose + Nicotinamide adenine dinucleotide phosphate  (cytosol)
   Genes: (Eggerthella_lenta_1160AFAABroad.CDS.1077_CDS or Eggerthella_lenta_1160AFAABroad.CDS.1077) or (Eggerthella_lenta_1160AFAABroad.CDS.1077 or Eggerthella_lenta_1160AFAABroad.CDS.1077_CDS)

Histone phosphorylation
1. [Protein]-L-serine epimerase
   Protein serine ⇌ [Protein]-D-serine  (cytosol)
   Genes: Eggerthella_lenta_1160AFAABroad.CDS.1189 or Eggerthella_lenta_1160AFAABroad.CDS.1189_CDS
2. ATP:protein-L-histidine N(pi)-phosphotransferase
   ATP + Protein histidine → ADP + proton + Protein N-pros-phosphohistidine  (cytosol)
   Genes: Eggerthella_lenta_1160AFAABroad.CDS.1417_CDS or Eggerthella_lenta_1160AFAABroad.CDS.1417

Limonene and pinene degradation
1. cis-2-Methyl-5-isopropylhexa-2,5-dienal dehydrogenase
   cis-2-Methyl-5-isopropylhexa-2,5-dienal + Water + Nicotinamide adenine dinucleotide ⇌ cis-2-Methyl-5-isopropylhexa-2,5-dienoic acid + 2 proton + Nicotinamide adenine dinucleotide - reduced  (cytosol)
   Genes: Eggerthella_lenta_1160AFAABroad.CDS.2102 or Eggerthella_lenta_1160AFAABroad.CDS.2102_CDS
2. trans-2-Methyl-5-isopropylhexa-2,5-dienal dehydrogenase
   Water + Nicotinamide adenine dinucleotide + trans-2-Methyl-5-isopropylhexa-2,5-dienal ⇌ 2 proton + Nicotinamide adenine dinucleotide - reduced + trans-2-Methyl-5-isopropylhexa-2,5-dienoic acid  (cytosol)
   Genes: Eggerthella_lenta_1160AFAABroad.CDS.2102 or Eggerthella_lenta_1160AFAABroad.CDS.2102_CDS

Cyanoamino acid metabolism
1. (Z)-phenylacetaldehyde-oxime hydro-lyase
   (Z)-Phenylacetaldehyde oxime ⇌ Benzyl cyanide + Water  (cytosol)
   Genes: Eggerthella_lenta_1160AFAABroad.CDS.2008 or Eggerthella_lenta_1160AFAABroad.CDS.2008_CDS

Aminophosphonate metabolism
1. phosphonoacetaldehyde hydrolase, EC 3.11.1.1
   Water + Phosphonoacetaldehyde → Acetaldehyde + hydrogenphosphate  (cytosol)
   Genes: Eggerthella_lenta_1160AFAABroad.CDS.3360_CDS or Eggerthella_lenta_1160AFAABroad.CDS.3360

Oxidative phosphorylation
1. Inorganic Diphosphatase, EC 3.6.1.1
   Water + Diphosphate → proton + 2 hydrogenphosphate  (cytosol)
   Genes: Eggerthella_lenta_1160AFAABroad.CDS.3024_CDS or Eggerthella_lenta_1160AFAABroad.CDS.3024

Carbon fixation in photosynthetic organisms
1. Sedoheptulose 1,7-bisphosphate 1-phosphohydrolase
   Water + Sedoheptulose 1,7-bisphosphate → hydrogenphosphate + Sedoheptulose 7-phosphate  (cytosol)
   Genes: Eggerthella_lenta_1160AFAABroad.CDS.1853_CDS or Eggerthella_lenta_1160AFAABroad.CDS.1853

Isoquinoline alkaloid biosynthesis
1. S-Adenosyl-L-methionine:unsaturated-phospholipid methyltransferase
   S-Adenosyl-L-methionine + Phospholipid olefinic fatty acid ⇌ S-Adenosyl-L-homocysteine + proton + Phospholipid methylene fatty acid  (cytosol)
   Genes: Eggerthella_lenta_1160AFAABroad.CDS.1050_CDS or Eggerthella_lenta_1160AFAABroad.CDS.1050

Selenoamino acid metabolism
1. Selenophosphate Synthase, EC 2.7.9.3
   ATP + Water + Selenide → AMP + hydrogenphosphate + Selenophosphate  (cytosol)
   Genes: Eggerthella_lenta_1160AFAABroad.CDS.1466 or Eggerthella_lenta_1160AFAABroad.CDS.1465 or Eggerthella_lenta_1160AFAABroad.CDS.1466_CDS or Eggerthella_lenta_1160AFAABroad.CDS.1465_CDS

Taurine and hypotaurine metabolism
1. L-arginine:taurine amidinotransferase
   L-arginine + Taurine ⇌ Ornithine + Taurocyamine  (cytosol)
   Genes: Eggerthella_lenta_1160AFAABroad.CDS.2857 or Eggerthella_lenta_1160AFAABroad.CDS.2857_CDS

ROS detoxification
1. hydrogen peroxide reductase (thioredoxin), EC 1.11.1.7
   Hydrogen peroxide + Reduced thioredoxin → 2 Water + Oxidized thioredoxin  (cytosol)
   Genes: Eggerthella_lenta_1160AFAABroad.CDS.1256_CDS or Eggerthella_lenta_1160AFAABroad.CDS.1256
2. Hydrogen-Peroxide:Hydrogen-Peroxide Oxidoreductase Ec:1.11.1.6
   2 Hydrogen peroxide → 2 Water + O2  (cytosol)
   Genes: (Eggerthella_lenta_1160AFAABroad.CDS.563 or Eggerthella_lenta_1160AFAABroad.CDS.563_CDS) or (Eggerthella_lenta_1160AFAABroad.CDS.563 or Eggerthella_lenta_1160AFAABroad.CDS.563_CDS)

Bile acid synthesis
1. Alcohol Dehydrogenase Bile Acid Biosynthesis
   Nicotinamide adenine dinucleotide + 5beta-cholestane-3alpha,7alpha,26-triol ⇌ proton + Nicotinamide adenine dinucleotide - reduced + 3alpha,7alpha-dihydroxy-5beta-cholestan-26-al  (cytosol)
   Genes: Eggerthella_lenta_1160AFAABroad.CDS.2279_CDS or Eggerthella_lenta_1160AFAABroad.CDS.2279